Organism: Salinispira pacifica L21-RPul-D2, genome GCF_000507245.1 (Spirochaetota); 7 of 11 orthologous groups of one pathway present.

- Cdd, Cytidine deaminase (COG0295; EC 3.5.4.5): L21SP2_RS04000 (WP_024267209.1, 138 aa)
  (1) cytidine + H2O + H(+) = uridine + NH4(+). (2) 2'-deoxycytidine + H2O + H(+) = 2'-deoxyuridine + NH4(+)
- Upp, Uracil phosphoribosyltransferase (COG0035; EC 2.4.2.9): L21SP2_RS05310 (WP_024267462.1, 360 aa)
  UMP + diphosphate = 5-phospho-alpha-D-ribose 1-diphosphate + uracil
- Udk, Uridine kinase (COG0572; EC 2.7.1.48): L21SP2_RS06535 (WP_024267715.1, 555 aa), L21SP2_RS13275 (WP_024269061.1, 201 aa)
  (1) uridine + ATP = UMP + ADP + H(+). (2) cytidine + ATP = CMP + ADP + H(+)
- DeoA, Thymidine phosphorylase (COG0213; EC 2.4.2.4): L21SP2_RS07715 (WP_024267943.1, 454 aa)
  thymidine + phosphate = 2-deoxy-alpha-D-ribose 1-phosphate + thymine
- NrdB, Ribonucleotide reductase beta subunit (COG0208; EC 1.17.4.1): L21SP2_RS15610 (WP_024269548.1, 330 aa)
  a 2'-deoxyribonucleoside 5'-diphosphate + [thioredoxin]-disulfide + H2O = a ribonucleoside 5'-diphosphate + [thioredoxin]-dithiol
- NrdA, Ribonucleotide reductase alpha subunit (COG0209; EC 1.17.4.1): L21SP2_RS15605 (WP_280113262.1, 1019 aa)
  a 2'-deoxyribonucleoside 5'-diphosphate + [thioredoxin]-disulfide + H2O = a ribonucleoside 5'-diphosphate + [thioredoxin]-dithiol
- Tdk, Thymidine kinase (COG1435; EC 2.7.1.21): L21SP2_RS09235 (WP_024268234.1, 375 aa)
  thymidine + ATP = dTMP + ADP + H(+)
Not found in this genome: SsnA (COG0402), PyrR (COG2065), Udp (COG2820), URH1 (COG1957)

Pathway or system: Pyrimidine salvage.
